# msmp1
Organism: Danio rerio

Receptors in cell-cell communication lists:
1. ccr11.1: listed by ConnectomeDB2025; inferred from the human pair; PMID 28698550